A KEGG organism pathway
Organism: Saprospira grandis (Prokaryotes > Bacteria > Bacteroidota > Saprospira)
The steps and any description are KEGG's general ones. This genome's genes are matched to them by orthology.

## Reactions
  Chloroacetaldehyde => Chloroacetic acid. Chloroacetaldehyde + NAD+ + H2O <=> Chloroacetic acid + NADH + H+ (R05286, EC 1.2.1.3). Catalysed by aldehyde dehydrogenase (NAD+): SGRA_2632.
  Chloroacetic acid => Glycolate. Chloroacetic acid + H2O <=> Glycolate + Hydrochloric acid (R05287, EC 3.8.1.2). Catalysed by 2-haloacid dehalogenase: SGRA_3573.
  trans-3-Chloroallyl aldehyde => trans-3-Chloroacrylic acid. trans-3-Chloroallyl aldehyde + H2O <=> trans-3-Chloroacrylic acid + 2 H+ (R05237, EC 1.2.1.3). Catalysed by aldehyde dehydrogenase (NAD+): SGRA_2632.
  cis-3-Chloroallyl aldehyde => cis-3-Chloroacrylic acid. cis-3-Chloroallyl aldehyde + H2O <=> cis-3-Chloroacrylic acid + 2 H+ (R05238, EC 1.2.1.3). Catalysed by aldehyde dehydrogenase (NAD+): SGRA_2632.

Name of this pathway: Chloroalkane and chloroalkene degradation - Saprospira grandis
KEGG pathway sgn00625
Class: Metabolism > Xenobiotics biodegradation and metabolism
